MapMan bin: Lipid metabolism > fatty acid biosynthesis > acetyl-CoA carboxylation > polymeric acetyl-CoA carboxylase complex > BC-BCCP-BADC subcomplex > biotin carboxyl carrier subunit (BCCP)
Species: Glycine max
Database: MapMan bin assignment (PLAZA 5.0)
Identifier: 5.1.3.2.3.2
Parent bin: Lipid metabolism > fatty acid biosynthesis > acetyl-CoA carboxylation > polymeric acetyl-CoA carboxylase complex > BC-BCCP-BADC subcomplex

Genes assigned to this bin (5):
ACCB-1, ACCB-2, LOC100777962, LOC100778244, LOC100807065
